Lysine biosynthesis in Sphingomonas dokdonensis DSM 21029
Subsystem of EMBL GEMs Sphingomonas dokdonensis DSM 21029, a genome-scale metabolic model of Sphingomonas dokdonensis DSM 21029. It holds 3 reactions and 2 genes.
The model file names no subsystems; reactions are grouped by the subsystem or pathway that their identifiers have in BiGG, VMH, KEGG or MetaCyc, so a group may be only a fragment of its pathway.

- Acetyl-CoA + H2O + 2,3,4,5-Tetrahydrodipicolinate => CoA + N-Acetyl-L-2-amino-6-oxopimelate in the cytosol. L-2,3,4,5-tetrahydrodipicolinate N2-acetyltransferase (EC 2.3.1.89), encoded by WP_088365697.1.
- L-Glutamate + N-Acetyl-L-2-amino-6-oxopimelate <=> 2-Oxoglutarate + N6-Acetyl-LL-2,6-diaminoheptanedioate in the cytosol. E N-acetyl-L,L-diaminopimelate aminotransferase (EC 2.6.1.-), encoded by WP_088365932.1.
- H2O + N6-Acetyl-LL-2,6-diaminoheptanedioate <=> LL-2,6-Diaminoheptanedioate + Acetate in the cytosol. N-acetyl-L,L-diaminopimelate deacetylase (EC 3.5.1.47), no gene assigned.

Genes: WP_088365932.1, WP_088365697.1